Regulon: Prupe.7G018400 targets
Species: Prunus persica
Database: PlantRegMap
Method: promoter motif matches that lie in conserved elements or pass the FunTFBS conservation filter

Targets with a functional binding site (FunTFBS) (30):
Prupe.1G094500 Prupe.1G327200 Prupe.1G381600 Prupe.1G381700 Prupe.1G400400 Prupe.1G561600 Prupe.2G026500 Prupe.2G178600 Prupe.2G183100 Prupe.2G272700 Prupe.2G306500 Prupe.3G035100 Prupe.3G039300 Prupe.3G046300 Prupe.3G069500 Prupe.3G099000 Prupe.3G145200 Prupe.4G065700 Prupe.4G125200 Prupe.4G281100 Prupe.5G127000 Prupe.6G117500 Prupe.6G194500 Prupe.6G293000 Prupe.6G312900
Prupe.6G330600 Prupe.6G343900 Prupe.7G120900 Prupe.7G182800 Prupe.8G236300

Targets with a motif in a conserved element (188):
Prupe.1G004600, Prupe.1G017000, Prupe.1G025500, Prupe.1G041800, Prupe.1G047200, Prupe.1G049200, Prupe.1G056800, Prupe.1G069800, Prupe.1G107100, Prupe.1G117600, Prupe.1G155400, Prupe.1G193000, Prupe.1G206200, Prupe.1G207600, Prupe.1G223000, Prupe.1G262000, Prupe.1G265800, Prupe.1G295200, Prupe.1G301700, Prupe.1G306700, Prupe.1G309100, Prupe.1G313600, Prupe.1G324900, Prupe.1G326300, Prupe.1G332500,
Prupe.1G332700, Prupe.1G338600, Prupe.1G401500, Prupe.1G410200, Prupe.1G415200, Prupe.1G431500, Prupe.1G478800, Prupe.1G480800, Prupe.1G530300, Prupe.2G002000, Prupe.2G007600, Prupe.2G057400, Prupe.2G074300, Prupe.2G093800, Prupe.2G098800, Prupe.2G135000, Prupe.2G154500, Prupe.2G167000, Prupe.2G175400, Prupe.2G177800, Prupe.2G200400, Prupe.2G231300, Prupe.2G267200, Prupe.2G269800, Prupe.2G304500,
Prupe.2G307000, Prupe.2G315000, Prupe.2G321800, Prupe.3G004300, Prupe.3G006100, Prupe.3G042300, Prupe.3G046800, Prupe.3G057300, Prupe.3G064000, Prupe.3G067200, Prupe.3G072100, Prupe.3G087200, Prupe.3G093800, Prupe.3G096000, Prupe.3G096600, Prupe.3G114700, Prupe.3G114800, Prupe.3G126500, Prupe.3G138100, Prupe.3G143400, Prupe.3G153000, Prupe.3G208700, Prupe.3G216400, Prupe.3G219200, Prupe.3G223500,
Prupe.3G241700, Prupe.3G245100, Prupe.3G249400, Prupe.3G253100, Prupe.3G254200, Prupe.3G254400, Prupe.3G262200, Prupe.3G272900, Prupe.3G277100, Prupe.3G293900, Prupe.3G308500, Prupe.3G310300, Prupe.4G019700, Prupe.4G025800, Prupe.4G039000, Prupe.4G051600, Prupe.4G055300, Prupe.4G057000, Prupe.4G061400, Prupe.4G061500, Prupe.4G064100, Prupe.4G066600, Prupe.4G068700, Prupe.4G077000, Prupe.4G077100,
Prupe.4G085800, Prupe.4G099300, Prupe.4G115200, Prupe.4G118700, Prupe.4G124200, Prupe.4G191300, Prupe.4G205400, Prupe.4G208900, Prupe.4G268200, Prupe.5G013700, Prupe.5G022800, Prupe.5G038100, Prupe.5G116900, Prupe.5G131900, Prupe.5G137300, Prupe.5G148400, Prupe.5G157800, Prupe.5G174500, Prupe.5G179200, Prupe.5G181900, Prupe.5G195400, Prupe.5G206900, Prupe.5G219200, Prupe.5G221600, Prupe.5G227000,
Prupe.5G227100, Prupe.5G242600, Prupe.5G245100, Prupe.6G001500, Prupe.6G016100, Prupe.6G028200, Prupe.6G037000, Prupe.6G042200, Prupe.6G078000, Prupe.6G082200, Prupe.6G092600, Prupe.6G110300, Prupe.6G145500, Prupe.6G152200, Prupe.6G161200, Prupe.6G220700, Prupe.6G220800, Prupe.6G235400, Prupe.6G245100, Prupe.6G250600, Prupe.6G256900, Prupe.6G292800, Prupe.6G314600, Prupe.6G315400, Prupe.6G329400,
Prupe.6G330400, Prupe.6G340400, Prupe.6G360300, Prupe.7G020700, Prupe.7G032100, Prupe.7G056600, Prupe.7G088000, Prupe.7G094300, Prupe.7G097300, Prupe.7G097900, Prupe.7G102100, Prupe.7G113000, Prupe.7G113900, Prupe.7G115400, Prupe.7G150900, Prupe.7G168300, Prupe.7G169700, Prupe.7G177800, Prupe.7G211200, Prupe.7G231200, Prupe.7G235300, Prupe.7G244300, Prupe.7G248500, Prupe.7G267500, Prupe.7G268300,
Prupe.8G061200, Prupe.8G085500, Prupe.8G090600, Prupe.8G092100, Prupe.8G110600, Prupe.8G119100, Prupe.8G126300, Prupe.8G155200, Prupe.8G193900, Prupe.8G211700, Prupe.8G232500, Prupe.8G267400, Prupe.8G268100
